MapMan bin: Photosynthesis > calvin cycle > ribulose-1,5-bisphosphat carboxylase/oxygenase (RuBisCo) activity > RuBisCo regulation
Species: Brassica oleracea
Database: MapMan bin assignment (PLAZA 5.0)
Identifier: 1.2.1.3
Parent bin: Photosynthesis > calvin cycle > ribulose-1,5-bisphosphat carboxylase/oxygenase (RuBisCo) activity
Child terms with annotated genes: Photosynthesis > calvin cycle > ribulose-1,5-bisphosphat carboxylase/oxygenase (RuBisCo) activity > RuBisCo regulation > lysine N-methyltransferase (RbcMT) (1); Photosynthesis > calvin cycle > ribulose-1,5-bisphosphat carboxylase/oxygenase (RuBisCo) activity > RuBisCo regulation > ATP-dependent activase (RCA) (3); Photosynthesis > calvin cycle > ribulose-1,5-bisphosphat carboxylase/oxygenase (RuBisCo) activity > RuBisCo regulation > xylulose-1,5-bisphosphate phosphatase (CbbY) (2); Photosynthesis > calvin cycle > ribulose-1,5-bisphosphat carboxylase/oxygenase (RuBisCo) activity > RuBisCo regulation > carboxy-D-arabinitol-1-phosphatase (CA1PP) (1); Photosynthesis > calvin cycle > ribulose-1,5-bisphosphat carboxylase/oxygenase (RuBisCo) activity > RuBisCo regulation > rbcL-mRNA stability factor (MRL1) (1)

Photosynthesis > calvin cycle > ribulose-1,5-bisphosphat carboxylase/oxygenase (RuBisCo) activity > RuBisCo regulation > lysine N-methyltransferase (RbcMT) (1):
- BolC8t52161H

Photosynthesis > calvin cycle > ribulose-1,5-bisphosphat carboxylase/oxygenase (RuBisCo) activity > RuBisCo regulation > ATP-dependent activase (RCA) (3):
BolC3t15018H BolC4t22397H BolC4t28251H

Photosynthesis > calvin cycle > ribulose-1,5-bisphosphat carboxylase/oxygenase (RuBisCo) activity > RuBisCo regulation > xylulose-1,5-bisphosphate phosphatase (CbbY) (2):
- BolC3t18913H
- BolC8t49969H

Photosynthesis > calvin cycle > ribulose-1,5-bisphosphat carboxylase/oxygenase (RuBisCo) activity > RuBisCo regulation > carboxy-D-arabinitol-1-phosphatase (CA1PP) (1):
BolC2t07176H

Photosynthesis > calvin cycle > ribulose-1,5-bisphosphat carboxylase/oxygenase (RuBisCo) activity > RuBisCo regulation > rbcL-mRNA stability factor (MRL1) (1):
- BolC1t00389H
